L-leucine biosynthesis in Rhodoferax sediminis

Class: Amino-acid biosynthesis. Proteins placed by automatic annotation (unreviewed entries).

Sub-pathway: L-leucine from 3-methyl-2-oxobutanoate
Step 1 of 4: 2-isopropylmalate synthase (EC 2.3.3.13). Genes: leuA (EUB48_09750, A0A515DAU1), leuA (EUB48_09755, A0A515DAV4)
  3-methyl-2-oxobutanoate + acetyl-CoA + H2O = (2S)-2-isopropylmalate + CoA + H(+) [RHEA:21524]
Step 2 of 4: 3-isopropylmalate dehydratase (EC 4.2.1.33). Genes: leuD (EUB48_06535, A0A515D997), leuC (EUB48_17335, A0A515DEK7), leuD (EUB48_17340, A0A515DEL0)
  (2R,3S)-3-isopropylmalate = (2S)-2-isopropylmalate [RHEA:32287]
Step 3 of 4: 3-isopropylmalate dehydrogenase (EC 1.1.1.85). Genes: leuB (EUB48_17345, A0A515DEM0)
  (2R,3S)-3-isopropylmalate + NAD(+) = 4-methyl-2-oxopentanoate + CO2 + NADH [RHEA:32271]
Step 4 of 4: branched-chain-amino-acid transaminase (EC 2.6.1.42). Genes: ilvE (EUB48_20480, A0A515DGA8)
  L-leucine + 2-oxoglutarate = 4-methyl-2-oxopentanoate + L-glutamate [RHEA:18321]
  L-isoleucine + 2-oxoglutarate = (S)-3-methyl-2-oxopentanoate + L-glutamate [RHEA:24801]
  L-valine + 2-oxoglutarate = 3-methyl-2-oxobutanoate + L-glutamate [RHEA:24813]
